Glutathione metabolism in Molothrus ater

Class: Sulfur metabolism. Proteins placed by automatic annotation (unreviewed entries).

Member: gamma-glutamyltransferase (EC 2.3.2.2); glutathione gamma-glutamate hydrolase (EC 3.4.19.13); leukotriene-C4 hydrolase (EC 3.4.19.14). Genes: Ggt5 (MOLATE_R15524, A0A7L3VA96)
  an N-terminal (5-L-glutamyl)-[peptide] + an alpha-amino acid = 5-L-glutamyl amino acid + an N-terminal L-alpha-aminoacyl-[peptide] [RHEA:23904]
  glutathione + H2O = L-cysteinylglycine + L-glutamate [RHEA:28807]
  an S-substituted glutathione + H2O = an S-substituted L-cysteinylglycine + L-glutamate [RHEA:59468]
  leukotriene C4 + H2O = leukotriene D4 + L-glutamate [RHEA:31563]
  S-[(2E,6E,10E)-geranylgeranyl]-L-glutathione + H2O = S-[(2E,6E,10E)-geranylgeranyl]-L-cysteinylglycine + L-glutamate [RHEA:65120]
Member: glutathione gamma-glutamate hydrolase (EC 3.4.19.13); gamma-glutamyltransferase (EC 2.3.2.2). Genes: Ggt7 (MOLATE_R01138, A0A7L3VKI8)
  glutathione + H2O = L-cysteinylglycine + L-glutamate [RHEA:28807]
  an N-terminal (5-L-glutamyl)-[peptide] + an alpha-amino acid = 5-L-glutamyl amino acid + an N-terminal L-alpha-aminoacyl-[peptide] [RHEA:23904]
  an S-substituted glutathione + H2O = an S-substituted L-cysteinylglycine + L-glutamate [RHEA:59468]
Member: glutathione gamma-glutamate hydrolase (EC 3.4.19.13); gamma-glutamyltransferase (EC 2.3.2.2). Genes: Ggt1 (MOLATE_R03803, A0A7L3V9E1)
  glutathione + H2O = L-cysteinylglycine + L-glutamate [RHEA:28807]
  an S-substituted glutathione + H2O = an S-substituted L-cysteinylglycine + L-glutamate [RHEA:59468]
  an N-terminal (5-L-glutamyl)-[peptide] + an alpha-amino acid = 5-L-glutamyl amino acid + an N-terminal L-alpha-aminoacyl-[peptide] [RHEA:23904]
